Gluconeogenesis in Rhodovastum atsumiense G2-11

Genome GCF_937425535.1 (Alphaproteobacteria); 5 of 6 orthologous groups present.

- PpsA, Phosphoenolpyruvate synthase/pyruvate phosphate dikinase (COG0574; EC 2.7.9.1;EC 2.7.9.2): NBY65_RS01920 (WP_150039088.1, 529 aa), NBY65_RS13830 (WP_150041984.1, 889 aa)
- PckA, Phosphoenolpyruvate carboxykinase, ATP-dependent (COG1866; EC 4.1.1.49): NBY65_RS10835 (WP_250265657.1, 538 aa)
- PckG, Phosphoenolpyruvate carboxykinase, GTP-dependent (COG1274; EC 4.1.1.32): NBY65_RS10265 (WP_150043604.1, 615 aa)
- Fbp, Fructose-1,6-bisphosphatase (COG0158; EC 3.1.3.11): NBY65_RS15550 (WP_150039197.1, 337 aa)
- SuhB, Archaeal fructose-1,6-bisphosphatase (COG0483; EC 3.1.3.11): NBY65_RS03165 (WP_150042795.1, 275 aa), NBY65_RS07995 (WP_150040500.1, 275 aa), NBY65_RS09305 (WP_150039756.1, 264 aa), NBY65_RS25085 (WP_150042711.1, 279 aa)
Not found in this genome: FbpC (COG3855)
